Arginine biosynthesis - Terribacillus saccharophilus
KEGG pathway tap00220
Organism: Terribacillus saccharophilus (Prokaryotes > Bacteria > Bacilli > Terribacillus)
Projected from a reference pathway through KEGG orthologs, so not all of it need apply to this organism.
Class: Metabolism > Amino acid metabolism

[Ornithine biosynthesis, glutamate => ornithine (module M00028, complete in this genome)]
Step 1: L-Glutamate => N-Acetyl-L-glutamate. Acetyl-CoA + L-Glutamate <=> CoA + N-Acetyl-L-glutamate (R00259, EC 2.3.1.1). Catalysed by glutamate N-acetyltransferase / amino-acid N-acetyltransferase: GZ22_14565.
Step 2: N-Acetyl-L-glutamate => N-Acetyl-L-glutamate 5-phosphate. ATP + N-Acetyl-L-glutamate <=> ADP + N-Acetyl-L-glutamate 5-phosphate (R02649, EC 2.7.2.8). Catalysed by acetylglutamate kinase: GZ22_14570.
Step 3: N-Acetyl-L-glutamate 5-phosphate => N-Acetyl-L-glutamate 5-semialdehyde. N-Acetyl-L-glutamate 5-semialdehyde + Orthophosphate + NADP+ <=> N-Acetyl-L-glutamate 5-phosphate + NADPH + H+ (R03443, EC 1.2.1.38). Catalysed by N-acetyl-gamma-glutamyl-phosphate reductase: argC (GZ22_14560).
Step 4: N-Acetyl-L-glutamate 5-semialdehyde => N-Acetylornithine. N-Acetylornithine + 2-Oxoglutarate <=> N-Acetyl-L-glutamate 5-semialdehyde + L-Glutamate (R02283, EC 2.6.1.11). Catalysed by acetylornithine/N-succinyldiaminopimelate aminotransferase: GZ22_14575.
Step 5: N-Acetylornithine <=> L-Ornithine. N-Acetylornithine + L-Glutamate <=> L-Ornithine + N-Acetyl-L-glutamate (R02282, EC 2.3.1.35). Catalysed by glutamate N-acetyltransferase / amino-acid N-acetyltransferase: GZ22_14565.

[Arginine biosynthesis, ornithine => arginine (module M00844, complete in this genome)]
Step 1: Carbamoyl phosphate + L-Ornithine => L-Citrulline. Carbamoyl phosphate + L-Ornithine <=> Orthophosphate + L-Citrulline (R01398, EC 2.1.3.3). Catalysed by ornithine carbamoyltransferase: GZ22_01550.
Step 2: L-Citrulline + L-Aspartate => N-(L-Arginino)succinate. ATP + L-Citrulline + L-Aspartate <=> AMP + Diphosphate + N-(L-Arginino)succinate (R01954, EC 6.3.4.5). Catalysed by argininosuccinate synthase: GZ22_01530.
Step 3: N-(L-Arginino)succinate => L-Arginine + Fumarate. N-(L-Arginino)succinate <=> Fumarate + L-Arginine (R01086, EC 4.3.2.1). Catalysed by argininosuccinate lyase: GZ22_01535.

[Ornithine-ammonia cycle (module M00978, partly present)]
Step 1: Ammonia => L-Glutamine. ATP + L-Glutamate + Ammonia <=> ADP + Orthophosphate + L-Glutamine (R00253, EC 6.3.1.2). Catalysed by glutamine synthetase: GZ22_07315.
Step 2: L-Glutamine => Carbamoyl phosphate. 2 ATP + L-Glutamine + HCO3- + H2O <=> 2 ADP + Orthophosphate + L-Glutamate + Carbamoyl phosphate (R00575, EC 6.3.5.5). Catalysed by carbamoyl-phosphate synthase large subunit: GZ22_01545, GZ22_06510; carbamoyl-phosphate synthase small subunit: GZ22_01540, GZ22_06505.
Step 3: Carbamoyl phosphate => L-Citrulline. Reaction R01398 (GZ22_01550), as in step 1 of module M00844.
Step 4: L-Citrulline => N-(L-Arginino)succinate. Reaction R01954 (GZ22_01530), as in step 2 of module M00844.
Step 5: N-(L-Arginino)succinate => L-Arginine. Reaction R01086 (GZ22_01535), as in step 3 of module M00844.
Step 6: L-Arginine => CO2 + Ammonia. Reaction R13308. No gene is listed for this step.

[Further reactions]
  L-Glutamate <=> Ammonia. L-Glutamate + NAD+ + H2O <=> 2-Oxoglutarate + Ammonia + NADH + H+ (R00243, EC 1.4.1.2). Catalysed by glutamate dehydrogenase: GZ22_08510.
  L-Arginine <=> L-Citrulline. 2 L-Arginine + 3 Reduced flavodoxin + 4 Oxygen <=> 2 L-Citrulline + 2 Nitric oxide + 3 Oxidized flavodoxin + 4 H2O (R11711, EC 1.14.14.47). Catalysed by nitric-oxide synthase, bacterial: GZ22_17055.
  L-Glutamine => Ammonia. L-Glutamine + H2O <=> L-Glutamate + Ammonia (R00256, EC 3.5.1.2, 6.3.5.5). Catalysed by carbamoyl-phosphate synthase large subunit: GZ22_01545, GZ22_06510; carbamoyl-phosphate synthase small subunit: GZ22_01540, GZ22_06505; phosphoribosylformylglycinamidine synthase subunit PurQ / glutaminase: GZ22_03050.

[Modules complete in this genome]
  Ornithine biosynthesis, glutamate => ornithine (M00028)
  Arginine biosynthesis, ornithine => arginine (M00844)
